# Cytoskeleton organisation > microfilament network > myosin microfilament-based motor protein activities > class XI myosin

Organism: Saccharum spontaneum
Source: MapMan bin assignment (PLAZA 5.0)

Genes assigned to this bin (15):
- Sspon.04G0000580-1P
- Sspon.08G0011100-2B
- Sspon.04G0002310-1A
- Sspon.03G0012540-2B
- Sspon.04G0000580-2D
- Sspon.08G0011100-3C
- Sspon.08G0025160-1C
- Sspon.04G0002310-2C
- Sspon.01G0003150-1P
- Sspon.01G0033770-1P
- Sspon.08G0011100-1P
- Sspon.03G0041080-1C
- Sspon.04G0000590-2D
- Sspon.08G0011100-1A
- Sspon.01G0061540-1D

Identifier: 20.2.4.1
Parent bin: Cytoskeleton organisation > microfilament network > myosin microfilament-based motor protein activities
